Riboflavin/FAD biosynthesis in Raoultella ornithinolytica B6

Genome GCF_000367425.1 (Gammaproteobacteria); 8 of 12 orthologous groups present.

- ribA, GTP cyclohydrolase II (COG0807; EC 3.5.4.25): RORB6_RS08250 (WP_004861045.1, 196 aa)
  GTP + 4 H2O = 2,5-diamino-6-hydroxy-4-(5-phosphoribosylamino)-pyrimidine + formate + 2 phosphate + 3 H(+)
- ArfB, 2-amino-5-formylamino-6-ribosylaminopyrimidin-4-one 5'-monophosphate deformylase (COG1402; EC 3.5.1.102): RORB6_RS03570 (WP_004863652.1, 289 aa)
  2-amino-5-formylamino-6-(5-phospho-D-ribosylamino)pyrimidin-4(3H)-one + H2O = 2,5-diamino-6-(1-D-ribosylamino)pyrimidin-4(3H)-one 5'-phosphate + formate + H(+)
- RibD1, Diaminohydroxyphosphoribosylaminopyrimidine deaminase (COG0117; EC 3.5.4.26): RORB6_RS13360 (WP_015585036.1, 367 aa)
  2,5-diamino-6-hydroxy-4-(5-phosphoribosylamino)-pyrimidine + H2O + H(+) = 5-amino-6-(5-phospho-D-ribosylamino)uracil + NH4(+)
- RibD2, 5-amino-6-(5-phosphoribosylamino)uracil reductase (COG1985; EC 1.1.1.193): RORB6_RS13360 (WP_015585036.1, 367 aa)
  5-amino-6-(5-phospho-D-ribitylamino)uracil + NADP(+) = 5-amino-6-(5-phospho-D-ribosylamino)uracil + NADPH + H(+)
- RibB, 3,4-dihydroxy-2-butanone 4-phosphate synthase (COG0108; EC 4.1.99.12): RORB6_RS22190 (WP_004867787.1, 217 aa)
  D-ribulose 5-phosphate = (2S)-2-hydroxy-3-oxobutyl phosphate + formate + H(+)
- RibE, 6,7-dimethyl-8-ribityllumazine synthase (COG0054; EC 2.5.1.78): RORB6_RS03450 (WP_015584050.1, 147 aa), RORB6_RS13355 (WP_004858618.1, 156 aa)
  (2S)-2-hydroxy-3-oxobutyl phosphate + 5-amino-6-(D-ribitylamino)uracil = 6,7-dimethyl-8-(1-D-ribityl)lumazine + phosphate + 2 H2O + H(+)
- RibC, Riboflavin synthase (COG0307; EC 2.5.1.9): RORB6_RS04960 (WP_004862750.1, 211 aa)
  2 6,7-dimethyl-8-(1-D-ribityl)lumazine + H(+) = 5-amino-6-(D-ribitylamino)uracil + riboflavin
- RibF1, FAD synthase (COG0196; EC 2.7.7.2): RORB6_RS15120 (WP_004857719.1, 312 aa)
  FMN + ATP + H(+) = FAD + diphosphate
Not found in this genome: gch3 (COG2429), RibCA (COG1731), RifK (COG1339), RibL (COG0615)
